L-tryptophan biosynthesis in Chryseobacterium cheonjiense

Class: Amino-acid biosynthesis. Proteins placed by automatic annotation (unreviewed entries).

Sub-pathway: L-tryptophan from chorismate
Step 3 of 5: phosphoribosylanthranilate isomerase (EC 5.3.1.24). Genes: trpF (HHL20_03935, A0A7Y0A4N3)
  N-(5-phospho-beta-D-ribosyl)anthranilate = 1-(2-carboxyphenylamino)-1-deoxy-D-ribulose 5-phosphate [RHEA:21540]
Step 4 of 5: indole-3-glycerol-phosphate synthase (EC 4.1.1.48). Genes: trpC (HHL20_03940, A0A7Y0A4F7)
  1-(2-carboxyphenylamino)-1-deoxy-D-ribulose 5-phosphate + H(+) = (1S,2R)-1-C-(indol-3-yl)glycerol 3-phosphate + CO2 + H2O [RHEA:23476]
Step 5 of 5: tryptophan synthase (EC 4.2.1.20). Genes: trpA (HHL20_03925, A0A7Y0FHP4), trpB (HHL20_03930, A0A7Y0FHS1)
  (1S,2R)-1-C-(indol-3-yl)glycerol 3-phosphate + L-serine = D-glyceraldehyde 3-phosphate + L-tryptophan + H2O [RHEA:10532]
